Organism: Glossina brevipalpis. Proteins placed by automatic annotation (unreviewed entries).

Member: ribonucleoside-diphosphate reductase (EC 1.17.4.1). Genes: GBRI008578 (A0A1A9W752), GBRI018459 (A0A1A9WG15)
  a 2'-deoxyribonucleoside 5'-diphosphate + [thioredoxin]-disulfide + H2O = a ribonucleoside 5'-diphosphate + [thioredoxin]-dithiol [RHEA:23252]

Pathway: DNA replication (genetic information processing) in Glossina brevipalpis.
